AGORA2 Bacillus cereus subsp cytotoxis NVH 391 98: Lipopolysaccharide biosynthesis
Organism: Bacillus cereus subsp cytotoxis NVH 391 98
5 reactions and 6 genes.

1. Glucosyltransferase IV, reversible (GLCTR4r), EC 2.4.1.-
   phosphate + Sucrose ⇌ D-Fructose + D-Glucose 1-phosphate  (cytosol)
   Genes: BCER98_RS04835

2. D-glycero-D-manno-heptose 1,7-bisphosphate phosphatase (GMHEPPA), EC 3.1.3.82, 3.1.3.83
   D-Glycero-D-manno-heptose 1,7-bisphosphate + H2O → D-Glycero-D-manno-heptose 1-phosphate + phosphate  (cytosol)
   Genes: BCER98_RS08505

3. heptosyltransferase IV (LPS core synthesis) (HEPT4), EC 2.4.1.56
   ADP-L-glycero-D-manno-heptose + glucosyl-glucosyl-galactosyl-glucosyl-inner core oligosaccharide lipid A → ADP + core oligosaccharide lipid A + H+  (cytosol)
   Genes: BCER98_RS10640 or BCER98_RS10620

4. 3-deoxy-manno-octulosonate cytidylyltransferase (KDOCT2), EC 2.7.7.38
   CTP + 3-Deoxy-D-manno-2-octulosonate → CMP-3-deoxy-D-manno-octulosonate + Diphosphate  (cytosol)
   Genes: BCER98_RS12530 [WP_012094914.1] or BCER98_RS12530

5. dTDP-4-dehydrorhamnose reductase, reversible (TDPDRRr), EC 1.1.1.133
   dTDP-4-dehydro-6-deoxy-L-mannose(2-) + H+ + NADPH ⇌ dTDP-L-rhamnose + NADP+  (cytosol)
   Genes: rfbD [BCER98_RS05150] or rfbD [BCER98_RS05150]